Thiamine metabolism in Haemophilus influenzae Hi375
Subsystem of AGORA2 Haemophilus influenzae Hi375, a genome-scale metabolic model of Haemophilus influenzae Hi375, version 2.01. It holds 8 reactions and 4 genes.
Reactions are grouped by the subsystem they have in other AGORA2 strains.

reaction | equation | compartment | EC | gene rule | PMID
4-amino-2-methyl-5-phosphomethylpyrimidine synthetase | 5-amino-1-(5-phospho-D-ribosyl)imidazole + Water + Nicotinamide adenine dinucleotide → 4-Amino-2-methyl-5-phosphomethylpyrimidine + 2 Formate + 3 proton + Nicotinamide adenine dinucleotide - reduced | cytoplasm | - | - | -
phosphomethylpyrimidine kinase | 4-Amino-2-methyl-5-phosphomethylpyrimidine + ATP → 2-Methyl-4-amino-5-hydroxymethylpyrimidine diphosphate + ADP | cytoplasm | 2.7.4.7 | Haemophilus_influenzae_Hi375__.RAST.CDS.577 | -
thiamine-phosphate diphosphorylase | 2-Methyl-4-amino-5-hydroxymethylpyrimidine diphosphate + 4-Methyl-5-(2-phosphoethyl)-thiazole + proton → Diphosphate + Thiamin monophosphate | cytoplasm | 2.5.1.3 | Haemophilus_influenzae_Hi375__.RAST.CDS.576 | -
thiamine-phosphate kinase | ATP + Thiamin monophosphate → ADP + Thiamine diphosphate | cytoplasm | 2.7.4.16 | Haemophilus_influenzae_Hi375__.RAST.CDS.1461 | -
hydroxyethylthiazole kinase | 4-Methyl-5-(2-hydroxyethyl)-thiazole + ATP → 4-Methyl-5-(2-phosphoethyl)-thiazole + ADP + proton | cytoplasm | 2.7.1.50 | Haemophilus_influenzae_Hi375__.RAST.CDS.578 | -
hydroxymethylpyrimidine kinase (ATP) | 4-Amino-5-hydroxymethyl-2-methylpyrimidine + ATP → 4-Amino-2-methyl-5-phosphomethylpyrimidine + ADP + proton | cytoplasm | 2.7.1.49 | Haemophilus_influenzae_Hi375__.RAST.CDS.577 | -
thiazole phosphate synthesis | ATP + L-cysteine + 1-deoxy-D-xylulose 5-phosphate + L-tyrosine → 4-Hydroxy-benzyl alcohol + 4-Methyl-5-(2-phosphoethyl)-thiazole + L-alanine + AMP + Carbon dioxide + Water + proton + Diphosphate | cytoplasm | - | - | -
Thiamin Pyrophosphokinase (Ec 2.7.6.2) | ATP + Thiamin → AMP + proton + Thiamine diphosphate | cytoplasm | 2.7.6.2 | - | -

Genes: Haemophilus_influenzae_Hi375__.RAST.CDS.578, Haemophilus_influenzae_Hi375__.RAST.CDS.577, Haemophilus_influenzae_Hi375__.RAST.CDS.1461, Haemophilus_influenzae_Hi375__.RAST.CDS.576